AMP biosynthesis via salvage pathway in Arachidicoccus ginsenosidivorans

Class: Purine metabolism. Proteins placed by automatic annotation (unreviewed entries).

Sub-pathway: AMP from ADP
Step 1 of 1: adenylate kinase (EC 2.7.4.3). Genes: adk (FSB73_06740, A0A5B8VKB7)
  AMP + ATP = 2 ADP [RHEA:12973]
